A KEGG organism pathway
Organism: Streptomyces yangpuensis (Prokaryotes > Bacteria > Actinomycetota > Streptomyces)
Genes are placed on KEGG's reference pathway by orthology. The organism may not use every step.

[Reaction sequence 1]
Step 1: D-Glucose 1-phosphate => dTDP-glucose. dTTP + D-Glucose 1-phosphate <=> Diphosphate + dTDP-glucose (R02328, EC 2.7.7.24). Catalysed by glucose-1-phosphate thymidylyltransferase: rfbA (NRK68_20125).
Step 2: dTDP-glucose => dTDP-4-oxo-6-deoxy-D-glucose. dTDP-glucose <=> dTDP-4-oxo-6-deoxy-D-glucose + H2O (R06513, EC 4.2.1.46). Catalysed by dTDP-glucose 4,6-dehydratase: rfbB (NRK68_20130).
Step 3: dTDP-4-oxo-6-deoxy-D-glucose <=> dTDP-4-dehydro-beta-L-rhamnose (R06514, EC 5.1.3.13). Catalysed by dTDP-4-dehydrorhamnose 3,5-epimerase: rfbC (NRK68_20120).
Step 4: dTDP-4-dehydro-beta-L-rhamnose => dTDP-L-rhamnose. dTDP-L-rhamnose + NADP+ <=> dTDP-4-dehydro-beta-L-rhamnose + NADPH + H+ (R02777, EC 1.1.1.133). Catalysed by dTDP-4-dehydrorhamnose reductase: rfbD (NRK68_20135).

[Further reactions]
D-Glucose 6-phosphate <=> 1D-myo-Inositol 3-phosphate (R07324, EC 5.5.1.4). Catalysed by myo-inositol-1-phosphate synthase: NRK68_16960.
1D-myo-Inositol 3-phosphate => myo-Inositol. 1D-myo-Inositol 3-phosphate + H2O <=> myo-Inositol + Orthophosphate (R01187, EC 3.1.3.25). Catalysed by myo-inositol-1(or 4)-monophosphatase: NRK68_02085, NRK68_05135, NRK68_25905.
myo-Inositol => 2,4,6/3,5-Pentahydroxycyclohexanone. myo-Inositol + NAD+ <=> 2,4,6/3,5-Pentahydroxycyclohexanone + NADH + H+ (R01183, EC 1.1.1.18). Catalysed by myo-inositol 2-dehydrogenase / D-chiro-inositol 1-dehydrogenase: NRK68_12195, NRK68_27815.
D-Glucose => D-Glucose 6-phosphate. ATP + D-Glucose <=> ADP + D-Glucose 6-phosphate (R00299, EC 2.7.1.2). Catalysed by glucokinase: NRK68_09670, NRK68_15365, NRK68_25470, NRK68_27835.

[Compounds on the reference map, across all species]
D-Glucose; D-Glucose 6-phosphate; D-Glucose 1-phosphate; myo-Inositol; Streptomycin; dTDP-4-dehydro-beta-L-rhamnose; 2,4,6/3,5-Pentahydroxycyclohexanone; dTDP-glucose; Streptidine 6-phosphate; Streptomycin 6-phosphate; 1-Amino-1-deoxy-scyllo-inositol; Dihydrostreptomycin 6-phosphate; 1-Amino-1-deoxy-scyllo-inositol 4-phosphate; 1-Guanidino-1-deoxy-scyllo-inositol 4-phosphate; 1D-1-Guanidino-3-amino-1,3-dideoxy-scyllo-inositol; dTDP-L-rhamnose; dTDP-L-dihydrostreptose; 1D-myo-Inositol 3-phosphate; 1-Guanidino-1-deoxy-scyllo-inositol; 1D-1-Guanidino-1-deoxy-3-dehydro-scyllo-inositol; O-(1->4)-alpha-L-Dihydrostreptosyl-streptidine 6-phosphate; NDP-N-methyl-L-glucosamine; N1-Amidinostreptamine 6-phosphate; dTDP-4-oxo-6-deoxy-D-glucose

The pathway described above: Streptomycin biosynthesis - Streptomyces yangpuensis
KEGG pathway syan00521
Class: Metabolism > Biosynthesis of other secondary metabolites

Streptomycin is an aminocyclitol-aminoglycoside antibiotic produced by Streptomyces griseus. Streptomycin consists of aminocyclitol (streptidine), 6-deoxyhexose (streptose), and N-methyl-L-glucosamine moieties, which are formed by independent biosynthetic pathways. All of the moieties are derived from D-glucose. The streptidine moiety is synthesized via myo-inositol, which is then oxidized at C-1 and transaminated to give scyllo-inosamine. After phosphorylation, the compound is transamidinated by arginine. The same procedure is repeated at the C-3 position. The streptose moiety is made from D-glucose via a dTDP-glucose pathway. The exact biosynthetic route for the N-methyl-L-glucosamine moiety is unknown, though the biosynthetic gene cluster have been proposed.

[Modules complete in this genome]
dTDP-L-Rha biosynthesis, Glc-1P => dTDP-L-Rha (M00793)

[Related pathways]
Polyketide sugar unit biosynthesis
